Biosynthesis of various plant secondary metabolites - Sphingopyxis indica
KEGG pathway sina00999
Organism: Sphingopyxis indica (Prokaryotes > Bacteria > Alphaproteobacteria > Sphingopyxis)
The steps and any description are KEGG's general ones. This genome's genes are matched to them by orthology.
Only part of this genome's gene assignments is listed here.
Class: Metabolism > Biosynthesis of other secondary metabolites

[Reactions]
  L-Methionine => S-Adenosyl-L-methionine. Orthophosphate + Diphosphate + S-Adenosyl-L-methionine <=> ATP + L-Methionine + H2O (R00177, EC 2.5.1.6). Catalysed by S-adenosylmethionine synthetase: metK (KNJ79_02960).
  cis-beta-D-Glucosyl-2-hydroxycinnamate => cis-2-Hydroxycinnamate. cis-beta-D-Glucosyl-2-hydroxycinnamate + H2O <=> cis-2-Hydroxycinnamate + D-Glucose (R04998, EC 3.2.1.21). Catalysed by beta-glucosidase: KNJ79_04100, bglX (KNJ79_06775), KNJ79_07020, KNJ79_12120, KNJ79_12230; beta-glucosidase: KNJ79_06800.
  3-Dehydroshikimate => 3,5-Dehydroshikimate. 3-Dehydroshikimate + NADP+ <=> 3,5-Dehydroshikimate + NADPH + H+ (R12885, EC 1.1.1.25). Catalysed by shikimate dehydrogenase: aroE (KNJ79_21895).
